# DNA damage response > base excision repair (BER) > formamidopyrimidine-DNA glycosylase (FPG1)

Organism: Miscanthus sinensis
Source: MapMan bin assignment (PLAZA 5.0)

Genes assigned to this bin (4):
- Misin07G155000
- Misin18G206700
- Misin19G206900
- MisinT536000

Identifier: 14.5.1
Parent bin: DNA damage response > base excision repair (BER)
